Organism: Lupinus albus
Source: MapMan bin assignment (PLAZA 5.0)

Genes assigned to this bin (2):
- Lalb_Chr16g0390181
- Lalb_Chr05g0224631

MapMan bin: DNA damage response > nucleotide excision repair (NER) > multi-functional TFIIh complex > core module > subunit SSL2/XPB
Identifier: 14.6.3.2.3
Parent bin: DNA damage response > nucleotide excision repair (NER) > multi-functional TFIIh complex > core module
